EMBL GEMs Shewanella denitrificans OS217: Pentose phosphate pathway
Organism: Shewanella denitrificans OS217
11 reactions and 10 genes.
The model file names no subsystems; reactions are grouped by the subsystem or pathway that their identifiers have in BiGG, VMH, KEGG or MetaCyc, so a group may be only a fragment of its pathway.

reaction | equation | compartment | EC | gene rule | PMID
G6PDH2r: Glucose 6-phosphate dehydrogenase | D-Glucose 6-phosphate + NADP+ ⇌ 6-phospho-D-glucono-1,5-lactone + H+ + NADPH | cytosol | 1.1.1.49 | WP_011496516.1 | -
PGL: 6-phosphogluconolactonase | 6-phospho-D-glucono-1,5-lactone + H2O → 6-Phospho-D-gluconate + H+ | cytosol | 3.1.1.31 | WP_011496515.1 | -
EDD: 6-phosphogluconate dehydratase | 6-Phospho-D-gluconate → 2-Dehydro-3-deoxy-D-gluconate 6-phosphate + H2O | cytosol | 4.2.1.12 | WP_011496514.1 | -
EDA: 2-dehydro-3-deoxy-phosphogluconate aldolase | 2-Dehydro-3-deoxy-D-gluconate 6-phosphate → Glyceraldehyde 3-phosphate + Pyruvate | cytosol | 4.1.2.55 | WP_011496513.1 | -
TALA: Transaldolase | Glyceraldehyde 3-phosphate + Sedoheptulose 7-phosphate ⇌ D-Erythrose 4-phosphate + D-Fructose 6-phosphate | cytosol | 2.2.1.2 | WP_011497163.1 | -
TKT2: Transketolase | D-Erythrose 4-phosphate + D-Xylulose 5-phosphate ⇌ D-Fructose 6-phosphate + Glyceraldehyde 3-phosphate | cytosol | 2.2.1.1 | WP_011495533.1 | -
TKT1: Transketolase | Alpha-D-Ribose 5-phosphate + D-Xylulose 5-phosphate ⇌ Glyceraldehyde 3-phosphate + Sedoheptulose 7-phosphate | cytosol | 2.2.1.1 | WP_011495533.1 | -
GND: Phosphogluconate dehydrogenase | 6-Phospho-D-gluconate + NADP+ → CO2 + NADPH + D-Ribulose 5-phosphate | cytosol | 1.1.1.44 | WP_011496374.1 | -
RPE: Ribulose 5-phosphate 3-epimerase | D-Ribulose 5-phosphate ⇌ D-Xylulose 5-phosphate | cytosol | 5.1.3.1 | WP_011494730.1 | -
RPI: Ribose-5-phosphate isomerase | Alpha-D-Ribose 5-phosphate ⇌ D-Ribulose 5-phosphate | cytosol | 5.3.1.6 | WP_011495542.1 | -
G6PI: Glucose 6 phosphate isomerase | D-Glucose 6-phosphate ⇌ Beta D glucose 6 phosphate | cytosol | 5.3.1.9 | WP_011497164.1 | -